One subsystem of EMBL GEMs Kordiimonas lacus S3 22, a genome-scale metabolic model of Kordiimonas lacus S3 22: 7 reactions and 9 genes.
The model file names no subsystems; reactions are grouped by the subsystem or pathway that their identifiers have in BiGG, VMH, KEGG or MetaCyc, so a group may be only a fragment of its pathway.

reaction | equation | compartment | EC | gene rule | PMID
Isocitrate lyase | Isocitrate => Glyoxylate + Succinate | cytosol | 4.1.3.1 | WP_068304704.1 | -
Malate synthase | Acetyl-CoA + Glyoxylate + H2O => Coenzyme A + H+ + L-Malate | cytosol | 2.3.3.9 | WP_068304619.1 or WP_068309308.1 | -
Malic enzyme (NADP) | L-Malate + Nicotinamide adenine dinucleotide phosphate => CO2 + Nicotinamide adenine dinucleotide phosphate - reduced + Pyruvate | cytosol | 1.1.1.40 | WP_068308612.1 | -
Inorganic diphosphatase | H2O + Diphosphate => H+ + 2 Phosphate | cytosol | 3.6.1.1 | WP_068305608.1 or WP_068307444.1 or WP_082714631.1 | -
Inorganic triphosphatase | H2O + Inorganic triphosphate => H+ + Phosphate + Diphosphate | cytosol | 3.6.1.25 | WP_068305608.1 or WP_082714631.1 | -
Phosphoenolpyruvate carboxylase | CO2 + H2O + Phosphoenolpyruvate => H+ + Oxaloacetate + Phosphate | cytosol | 4.1.1.31 | WP_068304527.1 | -
Phosphoenolpyruvate carboxykinase | ATP + Oxaloacetate => ADP + CO2 + Phosphoenolpyruvate | cytosol | 4.1.1.49 | WP_068301098.1 | -

Subsystem: Anaplerotic Reactions